Organism: Homo sapiens

Components:
- RAC2 (Ras-related C3 botulinum toxin substrate 2, UniProt P15153)
- CRKL (Crk-like protein, UniProt P46109)
- SOS1 (Son of sevenless homolog 1, UniProt Q07889)
- RAPGEF1 (Rap guanine nucleotide exchange factor 1, UniProt Q13905)
- DOCK1 (Dedicator of cytokinesis protein 1, UniProt Q14185)
- PRAG1 (Inactive tyrosine-protein kinase PRAG1, UniProt Q86YV5)
- DOCK3 (Dedicator of cytokinesis protein 3, UniProt Q8IZD9)
- AHI1 (Jouberin, UniProt Q8N157)
- DOCK4 (Dedicator of cytokinesis protein 4, UniProt Q8N1I0)
- ELMO1 (Engulfment and cell motility protein 1, UniProt Q92556)
- DOCK2 (Dedicator of cytokinesis protein 2, UniProt Q92608)
- ELMO3 (Engulfment and cell motility protein 3, UniProt Q96BJ8)
- EDC3 (Enhancer of mRNA-decapping protein 3, UniProt Q96F86)
- ELMO2 (Engulfment and cell motility protein 2, UniProt Q96JJ3)
- DOCK5 (Dedicator of cytokinesis protein 5, UniProt Q9H7D0)

hu.MAP: huMAP3_13135.1
Evidence: machine learning method evidence used in automatic assertion (ECO:0008004)

Complex: Predicted complex AHI1-CRKL-DOCK1-DOCK2 and others
Complex Portal accession: CPX-22907